AMP biosynthesis via salvage pathway in Flagellimonas meridianipacifica

Class: Purine metabolism. Proteins placed by automatic annotation (unreviewed entries).

Sub-pathway: AMP from ADP
Step 1 of 1: adenylate kinase (EC 2.7.4.3). Genes: adk (CLV81_2047, A0A2T0M845)
  AMP + ATP = 2 ADP [RHEA:12973]

Sub-pathway: AMP from adenine
Step 1 of 1: adenine phosphoribosyltransferase (EC 2.4.2.7). Genes: apt (CLV81_2406, A0A2T0M958)
  AMP + diphosphate = 5-phospho-alpha-D-ribose 1-diphosphate + adenine [RHEA:16609]
